Xylene degradation - Mycobacterium xenopi
KEGG pathway mxe00622
Organism: Mycobacterium xenopi (Prokaryotes > Bacteria > Actinomycetota > Mycobacterium)
Genes are placed on KEGG's reference pathway by orthology. The organism may not use every step.
Class: Metabolism > Xenobiotics biodegradation and metabolism

Reactions:
* 2-Hydroxy-2,4-pentadienoate => 4-Hydroxy-2-oxopentanoate. 2-Hydroxy-2,4-pentadienoate + H2O <=> 4-Hydroxy-2-oxopentanoate (R02601, EC 4.2.1.80). Catalysed by 2-keto-4-pentenoate hydratase: hsaE (MYXE_06130).
* 4-Hydroxy-2-oxopentanoate => Pyruvate + Acetaldehyde. Acetaldehyde + Pyruvate <=> 4-Hydroxy-2-oxopentanoate (R00750, EC 4.1.3.39). Catalysed by 4-hydroxy 2-oxovalerate aldolase: MYXE_06150.
* Acetaldehyde <=> Acetyl-CoA. Acetaldehyde + CoA + NAD+ <=> Acetyl-CoA + NADH + H+ (R00228, EC 1.2.1.10). Catalysed by acetaldehyde dehydrogenase: mhpF (MYXE_06140).
